Pathway: Valine, leucine and isoleucine degradation - Streptomyces camelliae
KEGG pathway scaj00280
Organism: Streptomyces camelliae (Prokaryotes > Bacteria > Actinomycetota > Streptomyces)
Genes are placed on KEGG's reference pathway by orthology. The organism may not use every step.
Class: Metabolism > Amino acid metabolism

## Propanoyl-CoA metabolism, propanoyl-CoA => succinyl-CoA (module M00741, complete in this genome)
Step 1: Propanoyl-CoA => (S)-Methylmalonyl-CoA. ATP + Propanoyl-CoA + HCO3- <=> ADP + Orthophosphate + (S)-Methylmalonyl-CoA (R01859, EC 6.4.1.3). Catalysed by acetyl-CoA/propionyl-CoA/long-chain acyl-CoA carboxylase, biotin carboxylase, biotin carboxyl carrier protein: O1G22_15885, O1G22_27460; propionyl-CoA/long-chain acyl-CoA carboxylase carboxyl transferase subunit: O1G22_15860; acyl-CoA carboxylase epsilon subunit: O1G22_15865.
Step 2: (S)-Methylmalonyl-CoA <=> (R)-Methylmalonyl-CoA. (R)-Methylmalonyl-CoA <=> (S)-Methylmalonyl-CoA (R02765, EC 5.1.99.1). Catalysed by methylmalonyl-CoA/ethylmalonyl-CoA epimerase: mce (O1G22_13715).
Step 3: (R)-Methylmalonyl-CoA <=> Succinyl-CoA (R00833, EC 5.4.99.2). Catalysed by methylmalonyl-CoA mutase: O1G22_10575, scpA (O1G22_10580); methylmalonyl-CoA mutase, N-terminal domain: O1G22_16150.

## Leucine degradation, leucine => acetoacetate + acetyl-CoA (module M00036, partly present)
Step 1: L-Leucine <=> 4-Methyl-2-oxopentanoate. L-Leucine + 2-Oxoglutarate <=> 4-Methyl-2-oxopentanoate + L-Glutamate (R01090, EC 2.6.1.42). Catalysed by branched-chain amino acid aminotransferase: O1G22_12970, O1G22_34030.
Step 2: 4-Methyl-2-oxopentanoate + Enzyme N6-(lipoyl)lysine => [Dihydrolipoyllysine-residue (2-methylpropanoyl)transferase] S-(3-methylbutanoyl)dihydrolipoyllysine. 4-Methyl-2-oxopentanoate + Thiamin diphosphate <=> 3-Methyl-1-hydroxybutyl-ThPP + CO2 (R07601, EC 1.2.4.4). Catalysed by 2-oxoisovalerate dehydrogenase E1 component subunit alpha: pdhA (O1G22_20630), pdhA (O1G22_20690); 2-oxoisovalerate dehydrogenase E1 component subunit beta: O1G22_20625, O1G22_20685. Then: 3-Methyl-1-hydroxybutyl-ThPP + Enzyme N6-(lipoyl)lysine <=> [Dihydrolipoyllysine-residue (2-methylpropanoyl)transferase] S-(3-methylbutanoyl)dihydrolipoyllysine + Thiamin diphosphate (R07602, EC 1.2.4.4). Catalysed by 2-oxoisovalerate dehydrogenase E1 component subunit alpha: pdhA; 2-oxoisovalerate dehydrogenase E1 component subunit beta: O1G22_20625, O1G22_20685.
Step 3: [Dihydrolipoyllysine-residue (2-methylpropanoyl)transferase] S-(3-methylbutanoyl)dihydrolipoyllysine => 3-Methylbutanoyl-CoA + Enzyme N6-(dihydrolipoyl)lysine. 3-Methylbutanoyl-CoA + Enzyme N6-(dihydrolipoyl)lysine <=> CoA + [Dihydrolipoyllysine-residue (2-methylpropanoyl)transferase] S-(3-methylbutanoyl)dihydrolipoyllysine (R04097, EC 2.3.1.168). Catalysed by 2-oxoisovalerate dehydrogenase E2 component (dihydrolipoyl transacylase): O1G22_04785, O1G22_20620, O1G22_20680.
Step 4: Enzyme N6-(dihydrolipoyl)lysine => Enzyme N6-(lipoyl)lysine. Enzyme N6-(dihydrolipoyl)lysine + NAD+ <=> Enzyme N6-(lipoyl)lysine + NADH + H+ (R07618, EC 1.8.1.4). Catalysed by dihydrolipoyl dehydrogenase: lpdA (O1G22_11435), lpdA (O1G22_30290).
Step 5: From the product of step 3: 3-Methylbutanoyl-CoA => 3-Methylcrotonyl-CoA. 3-Methylbutanoyl-CoA + FAD <=> 3-Methylcrotonyl-CoA + FADH2 (R04095, EC 1.3.8.7). Catalysed by acyl-CoA dehydrogenase: O1G22_08560, O1G22_10460, O1G22_33220.
Step 6: 3-Methylcrotonyl-CoA => 3-Methylglutaconyl-CoA. ATP + 3-Methylcrotonyl-CoA + HCO3- <=> ADP + Orthophosphate + 3-Methylglutaconyl-CoA (R04138, EC 6.4.1.4). Catalysed by 3-methylcrotonyl-CoA carboxylase alpha subunit: O1G22_26835; 3-methylcrotonyl-CoA carboxylase beta subunit: O1G22_26840.
Step 7: 3-Methylglutaconyl-CoA <=> (S)-3-Hydroxy-3-methylglutaryl-CoA. Reaction R02085. No gene is listed for this step.
Step 8: (S)-3-Hydroxy-3-methylglutaryl-CoA => Acetoacetate. (S)-3-Hydroxy-3-methylglutaryl-CoA <=> Acetyl-CoA + Acetoacetate (R01360, EC 4.1.3.4). Catalysed by hydroxymethylglutaryl-CoA lyase: O1G22_26830.

## Further reactions
L-Leucine <=> 4-Methyl-2-oxopentanoate. L-Leucine + H2O + NAD+ <=> 4-Methyl-2-oxopentanoate + Ammonia + NADH + H+ (R01088, EC 1.4.1.9). Catalysed by leucine dehydrogenase: O1G22_39745.
3-Methyl-2-oxobutanoic acid + Thiamin diphosphate => 2-Methyl-1-hydroxypropyl-ThPP. 3-Methyl-2-oxobutanoic acid + Thiamin diphosphate <=> 2-Methyl-1-hydroxypropyl-ThPP + CO2 (R07599, EC 1.2.4.4). Catalysed by 2-oxoisovalerate dehydrogenase E1 component subunit alpha: pdhA; 2-oxoisovalerate dehydrogenase E1 component subunit beta: O1G22_20625, O1G22_20685.
2-Methyl-1-hydroxypropyl-ThPP + Enzyme N6-(lipoyl)lysine <=> [Dihydrolipoyllysine-residue (2-methylpropanoyl)transferase] S-(2-methylpropanoyl)dihydrolipoyllysine + Thiamin diphosphate (R07600, EC 1.2.4.4). Catalysed by 2-oxoisovalerate dehydrogenase E1 component subunit alpha: pdhA; 2-oxoisovalerate dehydrogenase E1 component subunit beta: O1G22_20625, O1G22_20685.
(S)-3-Methyl-2-oxopentanoic acid + Thiamin diphosphate => 2-Methyl-1-hydroxybutyl-ThPP. (S)-3-Methyl-2-oxopentanoic acid + Thiamin diphosphate <=> 2-Methyl-1-hydroxybutyl-ThPP + CO2 (R07603, EC 1.2.4.4). Catalysed by 2-oxoisovalerate dehydrogenase E1 component subunit alpha: pdhA; 2-oxoisovalerate dehydrogenase E1 component subunit beta: O1G22_20625, O1G22_20685.
Enzyme N6-(lipoyl)lysine + 2-Methyl-1-hydroxybutyl-ThPP => [Dihydrolipoyllysine-residue (2-methylpropanoyl)transferase] S-(2-methylbutanoyl)dihydrolipoyllysine + Thiamin diphosphate. 2-Methyl-1-hydroxybutyl-ThPP + Enzyme N6-(lipoyl)lysine <=> [Dihydrolipoyllysine-residue (2-methylpropanoyl)transferase] S-(2-methylbutanoyl)dihydrolipoyllysine + Thiamin diphosphate (R07604, EC 1.2.4.4). Catalysed by 2-oxoisovalerate dehydrogenase E1 component subunit alpha: pdhA; 2-oxoisovalerate dehydrogenase E1 component subunit beta: O1G22_20625, O1G22_20685.
[Dihydrolipoyllysine-residue (2-methylpropanoyl)transferase] S-(2-methylbutanoyl)dihydrolipoyllysine => (S)-2-Methylbutanoyl-CoA + Enzyme N6-(dihydrolipoyl)lysine. (S)-2-Methylbutanoyl-CoA + Enzyme N6-(dihydrolipoyl)lysine <=> CoA + [Dihydrolipoyllysine-residue (2-methylpropanoyl)transferase] S-(2-methylbutanoyl)dihydrolipoyllysine (R03174, EC 2.3.1.168). Catalysed by 2-oxoisovalerate dehydrogenase E2 component (dihydrolipoyl transacylase): O1G22_04785, O1G22_20620, O1G22_20680.
(S)-2-Methylbutanoyl-CoA => 2-Methylbut-2-enoyl-CoA. (S)-2-Methylbutanoyl-CoA + Acceptor <=> 2-Methylbut-2-enoyl-CoA + Reduced acceptor (R03172, EC 1.3.8.5, 1.3.8.7). Catalysed by acyl-CoA dehydrogenase: O1G22_08560, O1G22_10460, O1G22_33220; short-chain 2-methylacyl-CoA dehydrogenase: O1G22_26825.
2-Methylbut-2-enoyl-CoA => (2S,3S)-3-Hydroxy-2-methylbutanoyl-CoA. (2S,3S)-3-Hydroxy-2-methylbutanoyl-CoA <=> 2-Methylbut-2-enoyl-CoA + H2O (R04204, EC 4.2.1.17). Catalysed by enoyl-CoA hydratase: O1G22_13405; 3-hydroxyacyl-CoA dehydrogenase / enoyl-CoA hydratase / 3-hydroxybutyryl-CoA epimerase: O1G22_07085.
(2S,3S)-3-Hydroxy-2-methylbutanoyl-CoA <=> 2-Methylacetoacetyl-CoA. (2S,3S)-3-Hydroxy-2-methylbutanoyl-CoA + NAD+ <=> 2-Methylacetoacetyl-CoA + NADH + H+ (R04203, EC 1.1.1.35). Catalysed by 3-hydroxyacyl-CoA dehydrogenase / enoyl-CoA hydratase / 3-hydroxybutyryl-CoA epimerase: O1G22_07085.
2-Methylacetoacetyl-CoA => Propanoyl-CoA + Acetyl-CoA. Propanoyl-CoA + Acetyl-CoA <=> CoA + 2-Methylacetoacetyl-CoA (R00927, EC 2.3.1.16). Catalysed by acetyl-CoA acyltransferase: O1G22_10215, O1G22_29340, O1G22_29495, O1G22_31140, O1G22_35195.
Acetyl-CoA <=> Acetoacetyl-CoA. 2 Acetyl-CoA <=> CoA + Acetoacetyl-CoA (R00238, EC 2.3.1.16, 2.3.1.9). Catalysed by acetyl-CoA C-acetyltransferase: O1G22_07090, O1G22_13710, O1G22_25050, O1G22_37575; acetyl-CoA acyltransferase: O1G22_10215, O1G22_29340, O1G22_29495, O1G22_31140, O1G22_35195.
Acetyl-CoA + Acetoacetyl-CoA => (S)-3-Hydroxy-3-methylglutaryl-CoA. (S)-3-Hydroxy-3-methylglutaryl-CoA + CoA <=> Acetyl-CoA + H2O + Acetoacetyl-CoA (R01978, EC 2.3.3.10). Catalysed by hydroxymethylglutaryl-CoA synthase: O1G22_43815.
[Dihydrolipoyllysine-residue (2-methylpropanoyl)transferase] S-(2-methylpropanoyl)dihydrolipoyllysine => 2-Methylpropanoyl-CoA + Enzyme N6-(dihydrolipoyl)lysine. 2-Methylpropanoyl-CoA + Enzyme N6-(dihydrolipoyl)lysine <=> CoA + [Dihydrolipoyllysine-residue (2-methylpropanoyl)transferase] S-(2-methylpropanoyl)dihydrolipoyllysine (R02662, EC 2.3.1.168). Catalysed by 2-oxoisovalerate dehydrogenase E2 component (dihydrolipoyl transacylase): O1G22_04785, O1G22_20620, O1G22_20680.
2-Methylpropanoyl-CoA => 2-Methylprop-2-enoyl-CoA. 2-Methylpropanoyl-CoA + Acceptor <=> 2-Methylprop-2-enoyl-CoA + Reduced acceptor (R02661, EC 1.3.8.5, 1.3.8.7). Catalysed by acyl-CoA dehydrogenase: O1G22_08560, O1G22_10460, O1G22_33220; short-chain 2-methylacyl-CoA dehydrogenase: O1G22_26825.
2-Methylprop-2-enoyl-CoA => (S)-3-Hydroxyisobutyryl-CoA. 2-Methylprop-2-enoyl-CoA + H2O <=> (S)-3-Hydroxyisobutyryl-CoA (R04224, EC 4.2.1.17). Catalysed by enoyl-CoA hydratase: O1G22_13405; 3-hydroxyacyl-CoA dehydrogenase / enoyl-CoA hydratase / 3-hydroxybutyryl-CoA epimerase: O1G22_07085.
(S)-3-Hydroxyisobutyrate <=> (S)-Methylmalonate semialdehyde. (S)-3-Hydroxyisobutyrate + NAD+ <=> (S)-Methylmalonate semialdehyde + NADH + H+ (R05066, EC 1.1.1.31). Catalysed by 3-hydroxyisobutyrate dehydrogenase: O1G22_07485, O1G22_24595, O1G22_41115.
(S)-Methylmalonate semialdehyde => Methylmalonate. (S)-Methylmalonate semialdehyde + NAD+ + H2O <=> Methylmalonate + NADH + H+ (R03869, EC 1.2.1.3). Catalysed by aldehyde dehydrogenase (NAD+): O1G22_15925, O1G22_18695, O1G22_29420, O1G22_33135, O1G22_37735.
Methylmalonate => (R)-Methylmalonyl-CoA. Methylmalonate + CoA + ATP <=> (R)-Methylmalonyl-CoA + AMP + Diphosphate (R03383, EC 6.2.1.-). Catalysed by malonyl-CoA/methylmalonyl-CoA synthetase: O1G22_28795.
3-Methylcrotonyl-CoA <=> 3-Hydroxyisovaleryl-CoA. 3-Hydroxyisovaleryl-CoA <=> 3-Methylcrotonyl-CoA + H2O (R04137, EC 4.2.1.17). Catalysed by enoyl-CoA hydratase: O1G22_13405; 3-hydroxyacyl-CoA dehydrogenase / enoyl-CoA hydratase / 3-hydroxybutyryl-CoA epimerase: O1G22_07085.
Acetoacetate <=> Acetoacetyl-CoA. Succinyl-CoA + Acetoacetate <=> Succinate + Acetoacetyl-CoA (R00410, EC 2.8.3.5). Catalysed by 3-oxoacid CoA-transferase subunit A: O1G22_07185, O1G22_10640; 3-oxoacid CoA-transferase subunit B: O1G22_07190, O1G22_10635.
Acetoacetate => Acetoacetyl-CoA. ATP + Acetoacetate + CoA <=> AMP + Diphosphate + Acetoacetyl-CoA (R01357, EC 6.2.1.16). Catalysed by acetoacetyl-CoA synthetase: O1G22_34820, O1G22_37450.
L-Valine <=> 3-Methyl-2-oxobutanoic acid. L-Valine + 2-Oxoglutarate <=> 3-Methyl-2-oxobutanoic acid + L-Glutamate (R01214, EC 2.6.1.42). Catalysed by branched-chain amino acid aminotransferase: O1G22_12970, O1G22_34030.
L-Valine <=> 3-Methyl-2-oxobutanoic acid. L-Valine + H2O + NAD+ <=> 3-Methyl-2-oxobutanoic acid + Ammonia + NADH + H+ (R01434, EC 1.4.1.23, 1.4.1.9). Catalysed by leucine dehydrogenase: O1G22_39745; valine dehydrogenase (NAD+): O1G22_21985.
2-Methyl-3-oxopropanoate => Propanoyl-CoA. 2-Methyl-3-oxopropanoate + CoA + NAD+ <=> Propanoyl-CoA + CO2 + NADH + H+ (R00922, EC 1.2.1.27). Catalysed by malonate-semialdehyde dehydrogenase (acetylating) / methylmalonate-semialdehyde dehydrogenase: O1G22_04335, mmsA (O1G22_27200).
L-Isoleucine <=> (S)-3-Methyl-2-oxopentanoic acid. L-Isoleucine + 2-Oxoglutarate <=> (S)-3-Methyl-2-oxopentanoic acid + L-Glutamate (R02199, EC 2.6.1.42). Catalysed by branched-chain amino acid aminotransferase: O1G22_12970, O1G22_34030.
L-3-Aminoisobutanoate <=> (S)-Methylmalonate semialdehyde. L-3-Aminoisobutanoate + 2-Oxoglutarate <=> (S)-Methylmalonate semialdehyde + L-Glutamate (R04188, EC 2.6.1.22). Catalysed by 4-aminobutyrate aminotransferase / (S)-3-amino-2-methylpropionate transaminase / 5-aminovalerate transaminase: gabT (O1G22_12155).

## Compounds on the reference map, across all species
Acetyl-CoA; Thiamin diphosphate; Succinyl-CoA; Propanoyl-CoA; L-Leucine; 3-Methyl-2-oxobutanoic acid; Acetoacetate; L-Valine; 4-Methyl-2-oxopentanoate; Acetoacetyl-CoA; 2-Methyl-3-oxopropanoate; (S)-3-Hydroxy-3-methylglutaryl-CoA; L-Isoleucine; 2-Methylpropanoyl-CoA; (S)-3-Methyl-2-oxopentanoic acid; (S)-Methylmalonyl-CoA; (R)-3-Amino-2-methylpropanoate; (R)-Methylmalonyl-CoA; Methylmalonate; 3-Methylbutanoyl-CoA; 3-Methylcrotonyl-CoA; 3-Methylglutaconyl-CoA; L-3-Aminoisobutanoate; 2-Methylacetoacetyl-CoA; 2-Methylbut-2-enoyl-CoA; 2-Methylprop-2-enoyl-CoA; (2S,3S)-3-Hydroxy-2-methylbutanoyl-CoA; Branched chain fatty acid; 3-Hydroxyisovaleryl-CoA; (S)-3-Hydroxyisobutyryl-CoA; (S)-3-Hydroxyisobutyrate; (S)-Methylmalonate semialdehyde; Enzyme N6-(lipoyl)lysine; Enzyme N6-(dihydrolipoyl)lysine; 3-Methyl-1-hydroxybutyl-ThPP; [Dihydrolipoyllysine-residue (2-methylpropanoyl)transferase] S-(3-methylbutanoyl)dihydrolipoyllysine; 2-Methyl-1-hydroxypropyl-ThPP; [Dihydrolipoyllysine-residue (2-methylpropanoyl)transferase] S-(2-methylpropanoyl)dihydrolipoyllysine; 2-Methyl-1-hydroxybutyl-ThPP; [Dihydrolipoyllysine-residue (2-methylpropanoyl)transferase] S-(2-methylbutanoyl)dihydrolipoyllysine; (S)-2-Methylbutanoyl-CoA; 3-Hydroxyisovalerate

## Modules complete in this genome
Propanoyl-CoA metabolism, propanoyl-CoA => succinyl-CoA (M00741)

## Related pathways
Citrate cycle (TCA cycle); Pyrimidine metabolism; Valine, leucine and isoleucine biosynthesis; Propanoate metabolism; Terpenoid backbone biosynthesis; Biosynthesis of type II polyketide backbone
